Organism: Actinomyces ruminicola. Proteins placed by automatic annotation (unreviewed entries).

Sub-pathway: L-leucine from 3-methyl-2-oxobutanoate
Step 1 of 4: 2-isopropylmalate synthase (EC 2.3.3.13). Genes: leuA (SAMN05216355_11263, A0A1H0DWZ7)
  3-methyl-2-oxobutanoate + acetyl-CoA + H2O = (2S)-2-isopropylmalate + CoA + H(+) [RHEA:21524]
Step 2 of 4: 3-isopropylmalate dehydratase (EC 4.2.1.33). Genes: leuC (SAMN05216355_10557, A0A1H0BWU0), leuD (SAMN05216355_10556, A0A1H0BX20)
  (2R,3S)-3-isopropylmalate = (2S)-2-isopropylmalate [RHEA:32287]
Step 3 of 4: 3-isopropylmalate dehydrogenase (EC 1.1.1.85). Genes: leuB (SAMN05216355_101295, A0A1G9ZP46)
  (2R,3S)-3-isopropylmalate + NAD(+) = 4-methyl-2-oxopentanoate + CO2 + NADH [RHEA:32271]
Step 4 of 4: branched-chain-amino-acid transaminase (EC 2.6.1.42). Genes: SAMN05216355_101294 (A0A1G9ZM24)
  L-valine + 2-oxoglutarate = 3-methyl-2-oxobutanoate + L-glutamate [RHEA:24813]
  L-leucine + 2-oxoglutarate = 4-methyl-2-oxopentanoate + L-glutamate [RHEA:18321]
  L-isoleucine + 2-oxoglutarate = (S)-3-methyl-2-oxopentanoate + L-glutamate [RHEA:24801]

Pathway: L-leucine biosynthesis (amino-acid biosynthesis) in Actinomyces ruminicola.
